5-phospho-alpha-D-ribose 1-diphosphate biosynthesis in candidate division MSBL1 archaeon SCGC-AAA261O19

Class: Metabolic intermediate biosynthesis. Proteins placed by automatic annotation (unreviewed entries).

Sub-pathway: 5-phospho-alpha-D-ribose 1-diphosphate from D-ribose 5-phosphate (route I)
Step 1 of 1: ribose-phosphate diphosphokinase (EC 2.7.6.1). Genes: prs (AKJ48_02580, A0A133VDC6)
  D-ribose 5-phosphate + ATP = 5-phospho-alpha-D-ribose 1-diphosphate + AMP + H(+) [RHEA:15609]
